Target: Kif13b
Organism: Rattus norvegicus (translated from human by orthology)
Identifier: Q70AM4

Regulation collected from pathway and interaction resources:
1. Phosphorylation at Ser1381 by Mark2 [PhosphoSite, REACH, SIGNOR, Sparser, dbPTM; PMID 20194617, 24244223]